EMBL GEMs Bacillus badius SGD V 25, a genome-scale metabolic model of Bacillus badius SGD V 25: subsystems with one or two reactions
The model file names no subsystems; reactions are grouped by the subsystem or pathway that their identifiers have in BiGG, VMH, KEGG or MetaCyc, so a group may be only a fragment of its pathway.

Ubiquinone and other terpenoid-quinone biosynthesis
1. 2 succinyl 6 hydroxy 2 4 cyclohexadiene 1 carboxylate synthase (2S6HCCi), EC 2.2.1.9, 2.5.1.64, 4.1.1.71
   2-Oxoglutarate + H+ + Isochorismate => 2-Succinyl-6-hydroxy-2,4-cyclohexadiene-1-carboxylate + CO2 + Pyruvate  (cytosol)
   Genes: menD

Benzoate degradation
1. 3-oxoadipyl-CoA thiolase (3OXCOAT), EC 2.3.1.174
   CoA + 3-Oxoadipyl-CoA => Acetyl-CoA + Succinyl-CoA  (cytosol)
   Genes: B1A98_RS13910 or B1A98_RS07555

Urea cycle and metabolism of amino groups
1. 4-Aminobutyraldehyde:NAD+ oxidoreductase (4ABUTD), EC 1.2.1.3
   4-Aminobutanal + H2O + NADP+ => 4-Aminobutanoate + 2 H+ + NADPH  (cytosol)
   Genes: adh

Aminosugars metabolism
1. Phosphoacetylglucosamine mutase (ACGAMPM), EC 5.4.2.3
   N-Acetyl-D-glucosamine 6-phosphate <=> N-Acetyl-D-glucosamine 1-phosphate  (cytosol)

Carbohydrate Metabolism
1. Acetolactate decarboxylase (ACLDC), EC 4.1.1.5
   (S)-2-Acetolactate + H+ => CO2 + R Acetoin  (cytosol)

Vitamins & Cofactor Biosynthesis
1. [acyl-carrier-protein] phosphodiesterase (ACPpds), EC 3.1.4.14
   Acyl carrier protein + H2O => Apoprotein + H+ + Pantetheine 4'-phosphate  (cytosol)
   Genes: B1A98_RS06310

Vitamins and Cofactor Biosynthesis
1. Acyl Carrier Protein Synthase (ACPS), EC 3.6.1.-
   CoA + H2O => 2 H+ + Pantetheine 4'-phosphate + Adenosine 3',5'-bisphosphate  (cytosol)
   Genes: B1A98_RS09790
2. Phosphopantothenate-cysteine ligase (PPNCL), EC 6.3.2.5
   D-4'-Phosphopantothenate + CTP + L-Cysteine => N-((R)-4-Phosphopantothenoyl)-L-cysteine + CDP + H+ + Phosphate  (cytosol)
   Genes: coaBC

Alternate Carbon, Butanediol Metabolism
1. Acetoin dehydrogenase (ACTD2)
   CoA + NAD+ + R Acetoin => Acetaldehyde + Acetyl-CoA + H+ + NADH  (cytosol)
   Genes: (B1A98_RS13560 and B1A98_RS13565 and B1A98_RS13555) or (B1A98_RS07750 and B1A98_RS07745 and B1A98_RS07740 and lpdA)

Coenzymes and prosthetic groups
1. 4 amino 5 hydroxymethyl 2 methylpyrimidine synthetase (AHMMPS_1)
   5-amino-1-(5-phospho-D-ribosyl)imidazole + H2O => 4-Amino-5-hydroxymethyl-2-methylpyrimidine + Glycolaldehyde + 0.5 O2 + Phosphate  (cytosol)
   Genes: thiC
2. Biotin synthase (BTS_1), EC 2.8.1.6
   Dethiobiotin + 2 Sulfur => Biotin + H+ + Hydrogen sulfide  (cytosol)
   Genes: bioB

Purine metabolism (De novo)
1. Phosphoribosylaminoimidazole carboxylase  ATP dependent (AIRC1)
   5-amino-1-(5-phospho-D-ribosyl)imidazole + ATP + CO2 + H2O => 5-amino-1-(5-phospho-D-ribosyl)imidazole-4-carboxylate + ADP + 2 H+ + Phosphate  (cytosol)
   Genes: purE and WP_063383846.1

Stickland Reaction
1. D-alanine transaminase (ALATA_D), EC 2.6.1.21
   2-Oxoglutarate + D-Alanine <=> D-Glutamate + Pyruvate  (cytosol)
   Genes: WP_063386133.1

Glycerolipid metabolism
1. Alcohol dehydrogenase  glycerol  NADP (ALCD19y), EC 1.1.1.72
   D-Glyceraldehyde + H+ + NADPH => Glycerol + NADP+  (cytosol)
   Genes: B1A98_RS04475
2. D-Glyceraldehyde dehydrogenase (GLYALDDr), EC 1.2.1.3
   D-Glyceraldehyde + H2O + NAD+ => (R)-Glycerate + 2 H+ + NADH  (cytosol)
   Genes: B1A98_RS02850 or adh or B1A98_RS11965

Redox Metabolism
1. Aldehyde dehydrogenase  formaldehyde  NAD (ALDD1), EC 1.2.1.46
   Formaldehyde + H2O + NAD+ => Formate + 2 H+ + NADH  (cytosol)
   Genes: B1A98_RS02850

Tryptophan metabolism
1. Aldehyde dehydrogenase (indole-3-acetaldehyde, NAD) (ALDD20x), EC 1.2.1.3
   H2O + NAD+ + Indole 3 acetaldehyde => 2 H+ + NADH + Indole 3 acetate  (cytosol)
   Genes: B1A98_RS11965
2. Tryptophan transaminase (TRPTA), EC 2.6.1.27
   2-Oxoglutarate + L-Tryptophan <=> L-Glutamate + Indolepyruvate  (cytosol)
   Genes: pdxR

Purine metabolism
1. Allantoin transport in via proton symport (ALLTNt2r)
   Allantoin [extracellular space] + H+ [extracellular space] <=> Allantoin [cytosol] + H+ [cytosol]
   Genes: B1A98_RS00275
2. Nucleoside diphosphate kinase  ATPIDP (NDPK9), EC 2.7.4.6
   ATP + IDP => ADP + ITP  (cytosol)
   Genes: ndk

ATP-driven transport
1. L-arginine transport via ABC system (ARGabc), EC 3.6.3.21
   ATP [cytosol] + H2O [cytosol] + L-Arginine [extracellular space] => ADP [cytosol] + L-Arginine [cytosol] + H+ [cytosol] + Phosphate [cytosol]
   Genes: B1A98_RS00690 and B1A98_RS00680 and B1A98_RS13915

Glycine, serine and threonine metabolism
1. Betaine-aldehyde dehydrogenase (BETALDHx), EC 1.2.1.8
   Betaine aldehyde + H2O + NAD+ => Glycine betaine + 2 H+ + NADH  (cytosol)
   Genes: B1A98_RS15210 or WP_087903760.1
2. Glycine-cleavage complex (GCCa), EC 1.4.4.2
   Glycine + H+ + Lipoylprotein => CO2 + S Aminomethyldihydrolipoylprotein  (cytosol)
   Genes: gcvPA and gcvPB

Alternate Carbon and Nitrogen source, Amines and Polyamines Metabolism
1. Betaine-aldehyde dehydrogenase (BETALDHy), EC 1.2.1.8
   Betaine aldehyde + H2O + NADP+ => Glycine betaine + 2 H+ + NADPH  (cytosol)
   Genes: B1A98_RS15210
2. CHOLINE-SULFATASE-RXN (CHOLSH), EC 3.1.6.6
   H2O + Choline sulfate => Choline + H+ + Sulfate  (cytosol)
   Genes: ltaS

Aromatic Compounds Degradation, B Ketoadipate pathway
1. Benzoate 1,2-dioxygenase (BZ12DOX), EC 1.14.12.10
   H+ + NADH + O2 + Benzoate => NAD+ + Cis-1,2-Dihydroxycyclohexa-3,5-diene-1-carboxylate  (cytosol)
2. 1,2-dihydrodihydroxybenzoate dehydrogenase (BZDIOLDH), EC 1.3.1.25
   NAD+ + Cis-1,2-Dihydroxycyclohexa-3,5-diene-1-carboxylate => CO2 + NADH + Catechol  (cytosol)

Other Amino Acid Metabolism
1. Choline dehydrogenase (CHOLD), EC 1.1.1.1
   Choline + NAD+ => Betaine aldehyde + H+ + NADH  (cytosol)
   Genes: B1A98_RS08015
2. D amino acid oxidase (DALAOX), EC 1.4.3.3
   D-Alanine + H2O + O2 => Hydrogen peroxide + Ammonium + Pyruvate  (cytosol)
   Genes: B1A98_RS15315

Folate biosynthesis
1. Dihydroneopterin aldolase (DHNPA_1)
   Dihydroneopterin => Glycolaldehyde + 2 Amino 4 hydroxy 6 hydroxymethyl 7 8 dihydropteridine  (cytosol)
   Genes: folB
2. Dihydropteroate synthase (DHPS)
   4-Aminobenzoate + 2 Amino 4 hydroxy 6 hydroxymethyl 7 8 dihydropteridine => Dihydropteroate + H2O  (cytosol)
   Genes: folP

Riboflavin metabolism
1. GTP cyclohydrolase II (GTPCII)
   GTP + 3 H2O => Formate + 2 H+ + Diphosphate + 2 5 Diamino 6 hydroxy 4 5 phosphoribosylamino pyrimidine  (cytosol)
   Genes: B1A98_RS09005
2. Diaminohydroxyphosphoribosylaminopyrimidine deaminase (DHPPDA)
   H+ + H2O + 2 5 Diamino 6 hydroxy 4 5 phosphoribosylamino pyrimidine => 5-Amino-6-(5'-phosphoribosylamino)uracil + Ammonium  (cytosol)
   Genes: ribD

Fatty acid synthesis
1. Fatty acid biosynthesis (n-C14:1) (FASC141ACP)
   Dodecanoyl-ACP (n-C12:0ACP) + 2 H+ + Malonyl-[acyl-carrier protein] + NADPH => Acyl carrier protein + CO2 + H2O + NADP+ + Cis-tetradec-7-enoyl-[acyl-carrier protein] (n-C14:1)  (cytosol)

Fructose and mannose metabolism
1. D Fructose 1 phosphate D glyceraldehyde 3 phosphate lyase (FBA2), EC 4.1.2.13
   D-Fructose 1-phosphate <=> Dihydroxyacetone phosphate + D-Glyceraldehyde  (cytosol)
   Genes: B1A98_RS08670

Methane metabolism
1. Formate dehydrogenase (FDH), EC 1.2.1.2
   Formate + NAD+ => CO2 + NADH  (cytosol)
   Genes: (B1A98_RS17915 and fdhD) or (fdhD and fdhF) or (fdhD and fdhF)

Respiratory chain
1. FRDO, EC 1.18.1.2
   NADP+ + Reduced ferredoxin <=> H+ + NADPH + Oxidized ferredoxin  (cytosol)

One carbon pool by folate
1. Glycine cleavage complex (GCCb), EC 2.1.2.10
   5,6,7,8-Tetrahydrofolate + S Aminomethyldihydrolipoylprotein => 5,10-Methylenetetrahydrofolate + Ammonium + Dihydrolipolprotein  (cytosol)
   Genes: gcvT or (gcvH and gcvT)

Glyoxylate and dicarboxylate metabolism
1. Glycine oxidase (GLYO1), EC 1.4.3.19, 1.4.3.3
   Glycine + H2O + O2 => Glyoxylate + Hydrogen peroxide + Ammonium  (cytosol)
   Genes: B1A98_RS15315
2. Glyoxylate oxidase (GLXO1)
   Glyoxylate + H2O + NAD+ => 2 H+ + NADH + Oxalate  (cytosol)
   Genes: B1A98_RS02850 or adh

Glutathione metabolism
1. Glutathione peridoxase (GTHPi), EC 1.11.1.9
   2 Reduced glutathione + Hydrogen peroxide => Oxidized glutathione + 2 H2O  (cytosol)
   Genes: B1A98_RS07155 or B1A98_RS19335

Tyrosine metabolism
1. 2-hydroxyhepta-2,4-diene-1,7-dioate isomerase (HHDDI)
   2-Hydroxyhepta-2-4-dienedioate <=> 2-Oxohept-3-ene-1,7-dioate  (cytosol)
   Genes: B1A98_RS15735 or B1A98_RS15740
2. 2-oxo-hept-3-ene-1,7-dioate hydratase (OHEDH), EC 4.2.1.-
   H2O + 2-Oxohept-3-ene-1,7-dioate => 2,4-Dihydroxyhept-2-enedioate  (cytosol)

Terpenoid backbone biosynthesis
1. Hydroxymethylglutaryl-CoA lyase (HMGL), EC 4.1.3.4
   Hydroxymethylglutaryl CoA => Acetoacetate + Acetyl-CoA  (cytosol)
   Genes: B1A98_RS02425

Energy Metabolism
1. Ferredoxin NADPH linked hydrogenase (HYDFDN2r)
   2 H2 + NADP+ + Ferredoxin (oxidized form 4:2) <=> 3 H+ + NADPH + Ferredoxin (reduced form 4:2)  (cytosol)

Central Metabolism
1. Inositol 2-dehydrogenase (INS2D), EC 1.1.1.18
   Myo-Inositol + NAD+ => H+ + NADH + 2-Inosose  (cytosol)
   Genes: B1A98_RS08180
2. 3-oxoacid CoA-transferase (Succinyl-CoA: acetoacetate) (OCOAT1), EC 2.8.3.5
   Acetoacetate + Succinyl-CoA => Acetoacetyl-CoA + Succinate  (cytosol)
   Genes: B1A98_RS09480 or (B1A98_RS02440 and B1A98_RS02445) or (B1A98_RS02440 and B1A98_RS00530)

Channel-type facilitator
1. Potassium transport out via proton antiport (Kt3r)
   Potassium [cytosol] + H+ [extracellular space] => H+ [cytosol] + Potassium [extracellular space]
   Genes: B1A98_RS18035 or B1A98_RS18045 or B1A98_RS18050 or mnhG or WP_063384413.1 or B1A98_RS18040

Inositol phosphate metabolism
1. Myo Inositol 1 phosphate synthase (MI1PS), EC 5.5.1.4
   D-Glucose 6-phosphate => 1D-myo-Inositol 1-phosphate  (cytosol)
   Genes: B1A98_RS18095

1 2 Propanediol Catabolism
1. Methylmalonate-semialdehyde dehydrogenase (propanol) (MMSAD2), EC 1.2.1.87
   CoA + NAD+ + Propanal <=> H+ + NADH + Propanoyl-CoA  (cytosol)
   Genes: B1A98_RS00420 or B1A98_RS11885

Inositol Metabolism
1. Methylmalonate-semialdehyde dehydrogenase (malonic semialdehyde) (MMSAD3), EC 1.2.1.27
   CoA + Malonate semialdehyde + NAD+ => Acetyl-CoA + CO2 + NADH  (cytosol)
   Genes: B1A98_RS00420 or B1A98_RS11885

Wood Ljungadhl Pathway
1. 5,10-methylenetetrahydrofolate reductase (Ferredoxin) Electron bifurcating (MTHFR5)
   H+ + 5,10-Methylenetetrahydrofolate + 2 NADH + Ferredoxin (oxidized form 4:2) <=> 5-Methyltetrahydrofolate + 2 NAD+ + Ferredoxin (reduced form 4:2)  (cytosol)

Nicotinate and nicotinamide metabolism
1. NAPRTase (NAPRT), EC 2.4.2.11
   H+ + Nicotinate + 5-Phospho-alpha-D-ribose 1-diphosphate => Nicotinate D-ribonucleotide + Diphosphate  (cytosol)
   Genes: B1A98_RS00760

Nucleotides
1. Nucleoside-diphosphate kinase (ATP dIDP) (NDPK10), EC 2.7.4.6
   ATP + DIDP => ADP + DITP  (cytosol)
   Genes: ndk
2. Sulfate adenylyltransferase (SADT), EC 2.7.7.4
   ATP + H+ + Sulfate => Adenosine 5'-phosphosulfate + Diphosphate  (cytosol)
   Genes: sat

Biomass and maintenance functions
1. Nucleoside-triphosphatase (ATP) (NTP1), EC 3.6.4.9
   ATP + H2O => ADP + H+ + Phosphate  (cytosol)
   Genes: dnaK or rsgA or B1A98_RS00200 or WP_082821619.1
2. ATP maintenance requirement (ATPM), EC 3.6.1.15, 3.6.1.3, 3.6.1.5
   ATP + H2O => ADP + H+ + Phosphate  (cytosol)
   Genes: none (spontaneous)

Aromatic Acid Breakdown
1. Phenylacetic acid transport via outer membrane porin (PACt1)
   Phenylacetic acid [extracellular space] <=> Phenylacetic acid [periplasm]

Putative Transporters
1. 3-phenylpropionate transport via proton symport, reversible (PPPNt2r)
   H+ [extracellular space] + Phenylpropanoate [extracellular space] <=> H+ [cytosol] + Phenylpropanoate [cytosol]
   Genes: B1A98_RS03430

Vitamin B6 metabolism
1. Pyridoxine oxidase (PYDXNO), EC 1.4.3.5
   O2 + Pyridoxine => Hydrogen peroxide + Pyridoxal  (cytosol)
   Genes: B1A98_RS17925

Raffinose Metabolism
1. Raffinose hydrolyzing enzyme (RAFH), EC 3.2.1.26
   H2O + Raffinose => D-Fructose + Melibiose  (cytosol)
   Genes: B1A98_RS14205

Glycogen and sucrose metabolism
1. Sucrose phosphate synthase (SPS), EC 2.4.1.14
   D-Fructose 6-phosphate + UDPglucose => H+ + Sucrose 6-phosphate + UDP  (cytosol)
2. Sucrose-phosphate phosphatase (SPP), EC 3.1.3.24
   H2O + Sucrose 6-phosphate => Phosphate + Sucrose  (cytosol)

Alanine, aspartate and glutamate metabolism
1. Serine-pyruvate aminotransferase (SPTc), EC 2.6.1.51
   Pyruvate + L-Serine <=> L-Alanine + Hydroxypyruvate  (cytosol)

Oxidoreduction of electron transfer metabolites
1. Succinyl-coA reductase (NADPH) (SSCOARy), EC 1.2.1.76
   H+ + NADPH + Succinyl-CoA <=> CoA + NADP+ + Succinic semialdehyde  (cytosol)
   Genes: B1A98_RS15985

SUCC transport
1. Succinate transport via ABC system (SUCCabc)
   ATP [cytosol] + H2O [cytosol] + Succinate [extracellular space] => ADP [cytosol] + H+ [cytosol] + Phosphate [cytosol] + Succinate [cytosol]
   Genes: WP_087903715.1

Cofactor and Prosthetic Group Metabolism
1. Hydrogen peroxide reductase (thioredoxin) (THIORDXi), EC 1.11.1.16
   Hydrogen peroxide + Reduced thioredoxin => 2 H2O + Oxidized thioredoxin  (cytosol)
   Genes: (B1A98_RS06390 and ahpA) or (trxA and bcp) or (bcp and B1A98_RS13055) or (bcp and WP_063385233.1) or (bcp and resA)

Thiamine metabolism
1. Thiaminase (TMN), EC 3.5.99.2
   H2O + Thiamin => 4-Amino-5-hydroxymethyl-2-methylpyrimidine + 4-Methyl-5-(2-hydroxyethyl)-thiazole + H+  (cytosol)
   Genes: tenA

Aminosugar metabolism
1. UDP-N-acetyl-D-glucosamine 2-epimerase (Hydrolysis) (UAG2EMA), EC 5.1.3.7
   H2O + UDP-N-acetyl-D-glucosamine => N-Acetyl-D-mannosamine + H+ + UDP  (cytosol)
   Genes: wecB